Pathway: Aminobenzoate degradation - Streptomyces coelicolor
KEGG pathway sco00627
Organism: Streptomyces coelicolor (Prokaryotes > Bacteria > Actinomycetota > Streptomyces)
Genes are placed on KEGG's reference pathway by orthology. The organism may not use every step.
Class: Metabolism > Xenobiotics biodegradation and metabolism

## Reactions
  Anthranilate => Anthraniloyl-CoA. ATP + Anthranilate + CoA <=> AMP + Diphosphate + Anthraniloyl-CoA (R00982, EC 6.2.1.32). Catalysed by 2-aminobenzoate-CoA ligase: StBAC16H6.18c (SCO5983).
  Anthraniloyl-CoA => 2-Amino-5-oxocyclohex-1-enecarbonyl-CoA. Anthraniloyl-CoA + Oxygen + 2 NADH + 2 H+ <=> 2-Amino-5-oxocyclohex-1-enecarbonyl-CoA + H2O + 2 NAD+ (R03998, EC 1.14.13.40). Catalysed by anthraniloyl-CoA monooxygenase: StBAC16H6.15 (SCO5980).
  Anthraniloyl-CoA => 2-Amino-5-oxocyclohex-1-enecarbonyl-CoA. Anthraniloyl-CoA + Oxygen + 2 NADPH + 2 H+ <=> 2-Amino-5-oxocyclohex-1-enecarbonyl-CoA + H2O + 2 NADP+ (R03999, EC 1.14.13.40). Catalysed by anthraniloyl-CoA monooxygenase: StBAC16H6.15.
  Benzoyl phosphate => Benzoate. Benzoyl phosphate + H2O <=> Benzoate + Orthophosphate (R01421, EC 3.6.1.7). Catalysed by acylphosphatase: SC7A1.20 (SCO5576).
  4-Hydroxybenzaldehyde => 4-Hydroxybenzoate. 4-Hydroxybenzaldehyde + NAD+ + H2O <=> 4-Hydroxybenzoate + NADH + H+ (R01293, EC 1.2.1.28). Catalysed by benzaldehyde dehydrogenase (NAD): SC6D11.32c (SCO7436).
  4-Hydroxyphenylglyoxylate => 4-Hydroxybenzaldehyde. 4-Hydroxyphenylglyoxylate <=> 4-Hydroxybenzaldehyde + CO2 (R02672, EC 4.1.1.7). Catalysed by benzoylformate decarboxylase: SC6D11.33c (SCO7437).
  alpha-Oxo-benzeneacetic acid => Benzaldehyde. alpha-Oxo-benzeneacetic acid <=> Benzaldehyde + CO2 (R01764, EC 4.1.1.7). Catalysed by benzoylformate decarboxylase: SC6D11.33c.
  Benzaldehyde => Benzoate. Benzaldehyde + NAD+ + H2O <=> Benzoate + NADH + H+ (R01419, EC 1.2.1.28). Catalysed by benzaldehyde dehydrogenase (NAD): SC6D11.32c.
  Phenol => 4-Hydroxybenzoate. 4-Hydroxybenzoate <=> Phenol + CO2 (R01238, EC 4.1.1.61). Catalysed by flavin prenyltransferase: SCD69.12 (SCO4492).
  Crotonoyl-CoA => (S)-3-Hydroxybutanoyl-CoA. (S)-3-Hydroxybutanoyl-CoA <=> Crotonoyl-CoA + H2O (R03026, EC 4.2.1.17). Catalysed by enoyl-CoA hydratase: SC3D11.16 (SCO5459).
  Benzamide => Benzoate. Benzamide + H2O <=> Benzoate + Ammonia (R05590, EC 3.5.1.4). Catalysed by amidase: SC3A7.12 (SCO6344), SC7H9.13c (SCO7601).

## Compounds on the reference map, across all species
Catechol; Anthranilate; Phenol; 4-Hydroxybenzoate; Benzoate; 2,3-Dihydroxybenzoate; 3,4-Dihydroxybenzoate; Benzaldehyde; Aniline; p-Benzoquinone; Benzoyl-CoA; Hydroquinone; 4-Aminobenzoate; 3-Hydroxyanthranilate; 4-Hydroxybenzaldehyde; 4-Hydroxy-3-methoxy-benzaldehyde; 4-Nitrophenol; Crotonoyl-CoA; 1,2,3-Trihydroxybenzene; (S)-3-Hydroxybutanoyl-CoA; Gallate; (R)-Mandelate; (S)-Mandelate; 2-Aminophenol; alpha-Oxo-benzeneacetic acid; Phloroglucinol; 2-Maleylacetate; 4-Nitrocatechol; Anthraniloyl-CoA; 4-Hydroxyaniline; Hydroxylaminobenzene; Phenolic phosphate; Benzene-1,2,4-triol; 4-Hydroxybenzoyl-CoA; (S)-4-Hydroxymandelate; 4-Nitrophenyl phosphate; 4-Hydroxyphenylglyoxylate; 2-Pyrone-4,6-dicarboxylate; 2-Aminomuconate semialdehyde; (1E)-4-Oxobut-1-ene-1,2,4-tricarboxylate; 4-Carboxy-2-hydroxymuconate semialdehyde; 2-Amino-5-oxocyclohex-1-enecarbonyl-CoA; 3-O-Methylgallate; Benzoyl phosphate; Vanillyl alcohol; 4-Aminobenzenesulfonate; Terephthalate; Parathion; Aminoparathion; Paraoxon; Diethylthiophosphoric acid; Diethylphosphoric acid; Vanillate; 4-Carboxy-4'-sulfoazobenzene; 4-Sulfocatechol; 3-Sulfomuconate; 4-Sulfolactone; Dihydrophloroglucinol; Nitrobenzene; Nitrosobenzene; 2-Hydroxy-1,4-benzoquinone; 1,4-Cyclohexanedione; Benzonitrile; Benzamide; Syringic acid; 3-Nitrophenol; 3-Hydroxyaminophenol; Aminohydroquinone; Phenylboronic acid; o-Nitrobenzoate; o-Hydroxylaminobenzoate; Cyclopropanecarboxylate; Cyclopropanecarboxyl-CoA; 3-Hydroxy-5-oxohexanoate; 3-Hydroxy-5-oxohexanoyl-CoA; Thiobenzamide; Thiobenzamide S-oxide; Thiobenzamide S,S-dioxide; 5-Carboxyvanillic acid; 4-Carboxy-2-hydroxy-6-methoxy-6-oxohexa-2,4-dienoate; 5,5'-Dehydrodivanillate; 2,2',3-Trihydroxy-3'-methoxy-5,5'-dicarboxybiphenyl; 4-[2-(5-Carboxy-2-hydroxy-3-methoxyphenyl)-2-oxoethylidene]-2-hydroxy-2-pentenedioate; 4-Aminocatechol
